Phosphatidylethanolamine biosynthesis in Blastococcus tunisiensis

Class: Phospholipid metabolism. Proteins placed by automatic annotation (unreviewed entries).

Sub-pathway: phosphatidylethanolamine from CDP-diacylglycerol
Step 2 of 2: phosphatidylserine decarboxylase (EC 4.1.1.65). Genes: psd (SAMN05216574_10565, A0A1I2CFZ0)
  a 1,2-diacyl-sn-glycero-3-phospho-L-serine + H(+) = a 1,2-diacyl-sn-glycero-3-phosphoethanolamine + CO2 [RHEA:20828]
